# Protein homeostasis > ubiquitin-proteasome system > membrane-associated protein degradation > ER-associated protein degradation (ERAD) > substrate processing > deubiquinating protease (OTU1)

Organism: Cenchrus purpureus
Source: MapMan bin assignment (PLAZA 5.0)

Genes assigned to this bin (3):
- GWHGAORA012149
- GWHGAORA012157
- GWHGAORA037131

Identifier: 19.2.4.2.3.3
Parent bin: Protein homeostasis > ubiquitin-proteasome system > membrane-associated protein degradation > ER-associated protein degradation (ERAD) > substrate processing
